Tricarboxylic acid cycle in Marivibrio halodurans

Class: Carbohydrate metabolism. Proteins placed by automatic annotation (unreviewed entries).

Sub-pathway: isocitrate from oxaloacetate
Step 1 of 2: citrate synthase (unknown stereospecificity) (EC 2.3.3.16); citrate (Si)-synthase (EC 2.3.3.1). Genes: KAJ83_00485 (A0A8J7RVT4)
  oxaloacetate + acetyl-CoA + H2O = citrate + CoA + H(+) [RHEA:16845]
Step 2 of 2: aconitate hydratase (EC 4.2.1.3); 2-methylisocitrate dehydratase (EC 4.2.1.99). Genes: acnA (KAJ83_13820, A0A8J7S0H3)
  citrate = D-threo-isocitrate [RHEA:10336]
  (2S,3R)-3-hydroxybutane-1,2,3-tricarboxylate = 2-methyl-cis-aconitate + H2O [RHEA:17941]

Sub-pathway: succinate from succinyl-CoA (ligase route)
Step 1 of 1: succinate--CoA ligase (ADP-forming) (EC 6.2.1.5); succinate--CoA ligase (GDP-forming) (EC 6.2.1.4). Genes: sucD (KAJ83_17365, A0A8J7V3Y1)
  succinate + ATP + CoA = succinyl-CoA + ADP + phosphate [RHEA:17661]
  GTP + succinate + CoA = succinyl-CoA + GDP + phosphate [RHEA:22120]
Step 1 of 1: succinate--CoA ligase (ADP-forming) (EC 6.2.1.5); succinate--CoA ligase (GDP-forming) (EC 6.2.1.4); malate--CoA ligase (EC 6.2.1.9). Genes: sucC (KAJ83_17360, A0A8J7S2Q8)
  succinate + ATP + CoA = succinyl-CoA + ADP + phosphate [RHEA:17661]
  GTP + succinate + CoA = succinyl-CoA + GDP + phosphate [RHEA:22120]
  (S)-malate + ATP + CoA = (S)-malyl-CoA + ADP + phosphate [RHEA:26193]

Sub-pathway: fumarate from succinate (eukaryal route)
Step 1 of 1: succinate dehydrogenase (EC 1.3.5.1). Genes: KAJ83_15735 (A0A8J7SAH7), KAJ83_15740 (A0A8J7SKH3)
  a quinone + succinate = fumarate + a quinol [RHEA:40523]

Sub-pathway: (S)-malate from fumarate
Step 1 of 1: fumarate hydratase (EC 4.2.1.2). Genes: fumC (KAJ83_10235, A0A8J7RZ76)
  (S)-malate = fumarate + H2O [RHEA:12460]

Not placed at a step:
Other members. Genes: sdhD (KAJ83_15730, A0A8J7SPP2)
